A KEGG organism pathway
Organism: Vibrio mimicus (Prokaryotes > Bacteria > other Gammaproteobacteria > Vibrio)
Projected from a reference pathway through KEGG orthologs, so not all of it need apply to this organism.

Reactions:
Succinate + Quinone => Fumarate + Hydroquinone. Quinone + Succinate <=> Hydroquinone + Fumarate (R02164, EC 1.3.5.1). Catalysed by succinate dehydrogenase flavoprotein subunit: AL543_19755; succinate dehydrogenase iron-sulfur subunit: sdhB (AL543_19750); succinate dehydrogenase cytochrome b subunit: AL543_19765; succinate dehydrogenase membrane anchor subunit: sdhD (AL543_19760); succinate dehydrogenase flavoprotein subunit: frdA (AL543_08120); succinate dehydrogenase iron-sulfur subunit: AL543_08125; succinate dehydrogenase subunit C: AL543_08130; succinate dehydrogenase subunit D: AL543_08135.

Other genes on the map:
AL543_18590: FAD-dependent oxidoreductase [K03885; EC 1.6.5.9]
petA (AL543_12000): ubiquinol-cytochrome c reductase iron-sulfur subunit [K00411; EC 7.1.1.8]
AL543_12005: cytochrome bc complex cytochrome b subunit [K00412]
AL543_12010: cytochrome c1 [K00413]
ccoN (AL543_16645): cytochrome-c oxidase, cbb3-type subunit I [K00404; EC 7.1.1.9]
ccoO (AL543_16640): cytochrome-c oxidase, cbb3-type subunit II [K00405]
AL543_16635: CcoQ/FixQ family Cbb3-type cytochrome c oxidase assembly chaperone [K00407]
ccoP (AL543_16630): cytochrome-c oxidase, cbb3-type subunit III [K00406]
AL543_18340: cytochrome d terminal oxidase subunit 1 [K00425; EC 7.1.1.7]
AL543_20485: cytochrome d terminal oxidase subunit 1 [K00425; EC 7.1.1.7]
cydB (AL543_18335): cytochrome d ubiquinol oxidase subunit II [K00426; EC 7.1.1.7]
cydB (AL543_20480): cytochrome d ubiquinol oxidase subunit II [K00426; EC 7.1.1.7]
AL543_18330: cytochrome bd-I oxidase subunit CydX [K00424; EC 7.1.1.7]
AL543_21845: cytochrome bd-I oxidase subunit CydX [K00424; EC 7.1.1.7]
atpA (AL543_09470): F0F1 ATP synthase subunit alpha [K02111; EC 7.1.2.2, 7.2.2.1]
atpD (AL543_09460): F0F1 ATP synthase subunit beta [K02112; EC 7.1.2.2, 7.2.2.1]
AL543_09465: F0F1 ATP synthase subunit gamma [K02115]
AL543_09475: F0F1 ATP synthase subunit delta [K02113]
atpC (AL543_09455): ATP synthase epsilon chain [K02114]
AL543_09490: ATP synthase subunit
AL543_09480: ATP synthase subunit
AL543_09485: ATP synthase subunit

The pathway described above: Oxidative phosphorylation - Vibrio mimicus
KEGG pathway vmi00190
Class: Metabolism > Energy metabolism

Modules complete in this genome:
Fumarate reductase, prokaryotes (M00150)
Cytochrome c oxidase, cbb3-type (M00156)
Cytochrome bd ubiquinol oxidase (M00153)
Succinate dehydrogenase, prokaryotes (M00149)
Cytochrome bc1 complex respiratory unit (M00151)
F-type ATPase, prokaryotes and chloroplasts (M00157)
